Lipid IV(A) biosynthesis in Pseudotamlana haliotis

Class: Glycolipid biosynthesis. Proteins placed by automatic annotation (unreviewed entries).

Sub-pathway: lipid IV(A) from (3R)-3-hydroxytetradecanoyl-[acyl-carrier-protein] and UDP-N-acetyl-alpha-D-glucosamine
Step 2 of 6: UDP-3-O-acyl-N-acetylglucosamine deacetylase (EC 3.5.1.108); 3-hydroxyacyl-[acyl-carrier-protein] dehydratase (EC 4.2.1.59). Genes: lpxC (F6U93_00780, A0A6N6MRR3)
  a UDP-3-O-[(3R)-3-hydroxyacyl]-N-acetyl-alpha-D-glucosamine + H2O = a UDP-3-O-[(3R)-3-hydroxyacyl]-alpha-D-glucosamine + acetate [RHEA:67816]
  a (3R)-hydroxyacyl-[ACP] = a (2E)-enoyl-[ACP] + H2O [RHEA:13097]
Step 6 of 6: tetraacyldisaccharide 4'-kinase (EC 2.7.1.130). Genes: lpxK (F6U93_09425, A0A6N6MB75)
  a lipid A disaccharide + ATP = a lipid IVA + ADP + H(+) [RHEA:67840]
